Urate degradation in Gordonia effusa NBRC 100432

Class: Purine metabolism. Proteins placed by automatic annotation (unreviewed entries).

Sub-pathway: (S)-allantoin from urate
Step 1 of 3: factor independent urate hydroxylase (EC 1.7.3.3). Genes: GOEFS_096_00390 (H0R461)
  urate + O2 + H2O = 5-hydroxyisourate + H2O2 [RHEA:21368]

Not placed at a step:
Other members. Genes: GOEFS_096_00360 (H0R458)
